A KEGG organism pathway
Organism: Acetobacterium malicum subsp. dehalogenans (Prokaryotes > Bacteria > Clostridia > Acetobacterium)
The steps and any description are KEGG's general ones. This genome's genes are matched to them by orthology.
Only part of this genome's gene assignments is listed here.

Reactions
* Tetrahydrofolate <=> 5,10-Methylenetetrahydrofolate. 5,10-Methylenetetrahydrofolate + Glycine + H2O <=> Tetrahydrofolate + L-Serine (R00945, EC 2.1.2.1). Catalysed by glycine hydroxymethyltransferase: glyA (ACIUZZ_13555).
* L-Methionine => S-Adenosyl-L-methionine. Orthophosphate + Diphosphate + S-Adenosyl-L-methionine <=> ATP + L-Methionine + H2O (R00177, EC 2.5.1.6). Catalysed by S-adenosylmethionine synthetase: metK (ACIUZZ_14340).
* Tetrahydrofolate <=> 5-Methyltetrahydrofolate. 5-Methyltetrahydrofolate + Co(I) corrinoid protein + H+ <=> Methyl-Co(III) corrinoid protein + Tetrahydrofolate (R02289, EC 2.1.1.378, 2.1.1.389). Catalysed by [methyl-Co(III) glycine betaine-specific corrinoid protein]---tetrahydrofolate methyltransferase: ACIUZZ_16590; [methyl-Co(III) quaternary-amine-specific corrinoid protein]---tetrahydrofolate methyltransferase: ACIUZZ_00235, ACIUZZ_01935, ACIUZZ_01955, ACIUZZ_03970, ACIUZZ_06335, ACIUZZ_06580, ACIUZZ_06990, ACIUZZ_07005, ACIUZZ_07045, ACIUZZ_07255, ACIUZZ_08070, ACIUZZ_12420, ACIUZZ_13535, ACIUZZ_14195, ACIUZZ_15940, ACIUZZ_15965, ACIUZZ_16845, ACIUZZ_17475, ACIUZZ_17675, ACIUZZ_18275.
* 5,10-Methylenetetrahydrofolate <=> Tetrahydrofolate. 5,10-Methylenetetrahydrofolate + dUMP + NADPH + H+ <=> Tetrahydrofolate + dTMP + NADP+ (R06613, EC 2.1.1.148). Catalysed by thymidylate synthase (FAD): thyX (ACIUZZ_15050).
* 5,10-Methenyltetrahydrofolate => Tetrahydrofolate. 5'-Phosphoribosylglycinamide + 5,10-Methenyltetrahydrofolate + H2O <=> 5'-Phosphoribosyl-N-formylglycinamide + Tetrahydrofolate (R04326, EC 2.1.2.2). Catalysed by phosphoribosylglycinamide formyltransferase 1: purN (ACIUZZ_07915).
* 10-Formyltetrahydrofolate <=> Tetrahydrofolate. 10-Formyltetrahydrofolate + 5'-Phosphoribosylglycinamide <=> Tetrahydrofolate + 5'-Phosphoribosyl-N-formylglycinamide (R04325, EC 2.1.2.2). Catalysed by phosphoribosylglycinamide formyltransferase 1: purN.
* 10-Formyltetrahydrofolate <=> Tetrahydrofolate. 10-Formyltetrahydrofolate + 1-(5'-Phosphoribosyl)-5-amino-4-imidazolecarboxamide <=> Tetrahydrofolate + 1-(5'-Phosphoribosyl)-5-formamido-4-imidazolecarboxamide (R04560, EC 2.1.2.3). Catalysed by phosphoribosylaminoimidazolecarboxamide formyltransferase / IMP cyclohydrolase: purH (ACIUZZ_07920).

Other genes on the map
* gcvPA (ACIUZZ_02025): glycine cleavage system P protein (glycine dehydrogenase) subunit 1 [K00282; EC 1.4.4.2]
* lpdA (ACIUZZ_00810): dihydrolipoyl dehydrogenase [K00382; EC 1.8.1.4]
* lpdA (ACIUZZ_04120): dihydrolipoyl dehydrogenase [K00382; EC 1.8.1.4]
* lpdA (ACIUZZ_12495): dihydrolipoyl dehydrogenase [K00382; EC 1.8.1.4]
* lpdA (ACIUZZ_14285): dihydrolipoyl dehydrogenase [K00382; EC 1.8.1.4]
* gcvH (ACIUZZ_02015): glycine cleavage system H protein [K02437]
* gcvH (ACIUZZ_12530): glycine cleavage system H protein [K02437]
* gcvH (ACIUZZ_14290): glycine cleavage system H protein [K02437]
* ACIUZZ_15915: methylenetetrahydrofolate reductase (NADH) small subunit [K25007]
* rsxC (ACIUZZ_15920): ion-translocating oxidoreductase complex subunit C [K25008; EC 7.-.-.-]

The pathway described above: One carbon pool by folate - Acetobacterium malicum subsp. dehalogenans
KEGG pathway amaj00670
Class: Metabolism > Metabolism of cofactors and vitamins
